Organism: Thermoanaerobacter thermocopriae. Proteins placed by automatic annotation (unreviewed entries).

Sub-pathway: D-glyceraldehyde 3-phosphate and beta-D-fructose 6-phosphate from D-ribose 5-phosphate and D-xylulose 5-phosphate (non-oxidative stage)
Step 2 of 3: transaldolase (EC 2.2.1.2). Genes: tal (Thit_1699, D3T3Z3)
  D-sedoheptulose 7-phosphate + D-glyceraldehyde 3-phosphate = D-erythrose 4-phosphate + beta-D-fructose 6-phosphate [RHEA:17053]

Sub-pathway: D-ribulose 5-phosphate from D-glucose 6-phosphate (oxidative stage)
Step 1 of 3: glucose-6-phosphate dehydrogenase (NADP(+)) (EC 1.1.1.49); glucose-6-phosphate dehydrogenase [NAD(P)(+)] (EC 1.1.1.363). Genes: zwf (Thit_0965, D3T8F4)
  D-glucose 6-phosphate + NADP(+) = 6-phospho-D-glucono-1,5-lactone + NADPH + H(+) [RHEA:15841]
Step 3 of 3: phosphogluconate dehydrogenase (NADP(+)-dependent, decarboxylating) (EC 1.1.1.44). Genes: Thit_1743 (D3T436), Thit_0172 (D3T5W9)
  6-phospho-D-gluconate + NADP(+) = D-ribulose 5-phosphate + CO2 + NADPH [RHEA:10116]

Pathway: pentose phosphate pathway (carbohydrate degradation) in Thermoanaerobacter thermocopriae.
